Organism: Ignisphaera aggregans DSM 17230. Proteins placed by automatic annotation (unreviewed entries).

Member: fructose-bisphosphatase (EC 3.1.3.11); fructose-bisphosphate aldolase (EC 4.1.2.13). Genes: fbp (Igag_0116, E0SPU6)
  beta-D-fructose 1,6-bisphosphate + H2O = beta-D-fructose 6-phosphate + phosphate [RHEA:11064]
  beta-D-fructose 1,6-bisphosphate = D-glyceraldehyde 3-phosphate + dihydroxyacetone phosphate [RHEA:14729]
Member: triose-phosphate isomerase (EC 5.3.1.1). Genes: tpiA (Igag_0117, E0SPU7)
  D-glyceraldehyde 3-phosphate = dihydroxyacetone phosphate [RHEA:18585]

Pathway: gluconeogenesis (carbohydrate biosynthesis) in Ignisphaera aggregans DSM 17230.
